Pathway: Butanoate metabolism - Haloarcula sp. JP-L23
KEGG pathway halj00650
Organism: Haloarcula sp. JP-L23 (Prokaryotes > Archaea > Methanobacteriota > Haloarcula)
Genes are placed on KEGG's reference pathway by orthology. The organism may not use every step.
Class: Metabolism > Carbohydrate metabolism

GABA (gamma-Aminobutyrate) shunt (module M00027, partly present):
1. L-Glutamate => 4-Aminobutanoate. Reaction R00261. No gene is listed for this step.
2. 4-Aminobutanoate <=> Succinate semialdehyde. 4-Aminobutanoate + 2-Oxoglutarate <=> Succinate semialdehyde + L-Glutamate (R01648, EC 2.6.1.19). Catalysed by 4-aminobutyrate aminotransferase: G9465_11555; 4-aminobutyrate aminotransferase / (S)-3-amino-2-methylpropionate transaminase / 5-aminovalerate transaminase: G9465_21110.
3. Succinate semialdehyde => Succinate. Succinate semialdehyde + NAD+ + H2O <=> Succinate + NADH + H+ (R00713, EC 1.2.1.16). Catalysed by succinate-semialdehyde dehydrogenase / glutarate-semialdehyde dehydrogenase: G9465_16280, G9465_19370, G9465_21130. Alternatively: Succinate semialdehyde + NADP+ + H2O <=> Succinate + NADPH + H+ (R00714, EC 1.2.1.16, 1.2.1.79). Catalysed by succinate-semialdehyde dehydrogenase / glutarate-semialdehyde dehydrogenase: G9465_16280, G9465_19370, G9465_21130.

Ketone body biosynthesis, acetyl-CoA => acetoacetate/3-hydroxybutyrate/acetone (module M00088, partly present):
1. Acetyl-CoA <=> Acetoacetyl-CoA. 2 Acetyl-CoA <=> CoA + Acetoacetyl-CoA (R00238, EC 2.3.1.9). Catalysed by acetyl-CoA C-acetyltransferase: G9465_09050, G9465_09095, G9465_11490, G9465_18160, G9465_21940, G9465_23120.
2. Acetoacetyl-CoA + Acetyl-CoA => (S)-3-Hydroxy-3-methylglutaryl-CoA. (S)-3-Hydroxy-3-methylglutaryl-CoA + CoA <=> Acetyl-CoA + H2O + Acetoacetyl-CoA (R01978, EC 2.3.3.10). Catalysed by hydroxymethylglutaryl-CoA synthase: G9465_16020, G9465_21945.
3. (S)-3-Hydroxy-3-methylglutaryl-CoA => Acetoacetate + Acetyl-CoA. Reaction R01360. No gene is listed for this step.
4. Acetoacetate <=> (R)-3-Hydroxybutanoate. (R)-3-Hydroxybutanoate + NAD+ <=> Acetoacetate + NADH + H+ (R01361, EC 1.1.1.30). Catalysed by 3-hydroxybutyrate dehydrogenase: G9465_13970, G9465_19050.
5. From the product of step 3: Acetoacetate => Acetone. Reaction R01366. No gene is listed for this step.

Further reactions:
  Propan-2-ol <=> Acetone. Propan-2-ol + NAD+ <=> Acetone + NADH + H+ (R10703, EC 1.1.1.-). Catalysed by NAD+-dependent secondary alcohol dehydrogenase Adh1: G9465_14430.
  Succinate <=> Fumarate. Quinone + Succinate <=> Hydroquinone + Fumarate (R02164, EC 1.3.5.1). Catalysed by succinate dehydrogenase flavoprotein subunit: G9465_11620; succinate dehydrogenase iron-sulfur subunit: G9465_11625; succinate dehydrogenase cytochrome b subunit: sdhC (G9465_11635); succinate dehydrogenase membrane anchor subunit: G9465_11630.
  Pyruvate => (S)-2-Acetolactate. (S)-2-Acetolactate + CO2 <=> 2 Pyruvate (R00226, EC 2.2.1.6). Catalysed by acetolactate synthase I/II/III large subunit: G9465_10945, ilvB (G9465_13220), G9465_19365, G9465_20005; acetolactate synthase I/III small subunit: ilvN (G9465_13215).
  (R)-Acetoin <=> (R,R)-Butane-2,3-diol. (R,R)-Butane-2,3-diol + NAD+ <=> (R)-Acetoin + NADH + H+ (R02946, EC 1.1.1.4). Catalysed by (R,R)-butanediol dehydrogenase / meso-butanediol dehydrogenase / diacetyl reductase: G9465_10930; meso-butanediol dehydrogenase / (S,S)-butanediol dehydrogenase / diacetyl reductase: G9465_24230.
  Diacetyl => (R)-Acetoin. (R)-Acetoin + NAD+ <=> Diacetyl + NADH + H+ (R02855, EC 1.1.1.303). Catalysed by (R,R)-butanediol dehydrogenase / meso-butanediol dehydrogenase / diacetyl reductase: G9465_10930; meso-butanediol dehydrogenase / (S,S)-butanediol dehydrogenase / diacetyl reductase: G9465_24230.
  Diacetyl => (S)-Acetoin. Diacetyl + NADH + H+ <=> (S)-Acetoin + NAD+ (R09078, EC 1.1.1.304). Catalysed by meso-butanediol dehydrogenase / (S,S)-butanediol dehydrogenase / diacetyl reductase: G9465_24230; meso-butanediol dehydrogenase / (S,S)-butanediol dehydrogenase / diacetyl reductase: G9465_19885.
  (S)-Acetoin <=> (S,S)-Butane-2,3-diol. (S,S)-Butane-2,3-diol + NAD+ <=> (S)-Acetoin + NADH + H+ (R03707, EC 1.1.1.76). Catalysed by meso-butanediol dehydrogenase / (S,S)-butanediol dehydrogenase / diacetyl reductase: G9465_24230; meso-butanediol dehydrogenase / (S,S)-butanediol dehydrogenase / diacetyl reductase: G9465_19885.
  Pyruvate => Acetyl-CoA. 2 Reduced ferredoxin + Acetyl-CoA + CO2 + 2 H+ <=> 2 Oxidized ferredoxin + Pyruvate + CoA (R01196, EC 1.2.7.1, 1.2.7.11). Catalysed by pyruvate ferredoxin oxidoreductase alpha subunit: G9465_14690; pyruvate ferredoxin oxidoreductase beta subunit: G9465_14685; 2-oxoglutarate/2-oxoacid ferredoxin oxidoreductase subunit alpha: G9465_08780; 2-oxoglutarate/2-oxoacid ferredoxin oxidoreductase subunit beta: G9465_08785.
  Butanoyl-CoA => Crotonoyl-CoA. Butanoyl-CoA + FAD <=> FADH2 + Crotonoyl-CoA (R01175, EC 1.3.8.1). Catalysed by butyryl-CoA dehydrogenase: G9465_11660, G9465_21920.
  Crotonoyl-CoA <=> (S)-3-Hydroxybutanoyl-CoA. (S)-3-Hydroxybutanoyl-CoA <=> Crotonoyl-CoA + H2O (R03026, EC 4.2.1.150). Catalysed by short-chain-enoyl-CoA hydratase: G9465_21915, G9465_21985.
  (S)-3-Hydroxybutanoyl-CoA <=> Acetoacetyl-CoA. (S)-3-Hydroxybutanoyl-CoA + NADP+ <=> Acetoacetyl-CoA + NADPH + H+ (R01976, EC 1.1.1.157). Catalysed by 3-hydroxybutyryl-CoA dehydrogenase: G9465_08995, G9465_09600, G9465_21980.
  (R)-3-Hydroxybutanoyl-CoA <=> Crotonoyl-CoA. (R)-3-Hydroxybutanoyl-CoA <=> Crotonoyl-CoA + H2O (R03027, EC 4.2.1.55). Catalysed by 3-hydroxybutyryl-CoA dehydratase: G9465_03195, G9465_21230, G9465_22435.
  (R)-3-Hydroxybutanoyl-CoA <=> Poly-beta-hydroxybutyrate. n (R)-3-Hydroxybutanoyl-CoA <=> Poly-beta-hydroxybutyrate + n CoA (R04254, EC 2.3.1.304). Catalysed by poly[(R)-3-hydroxyalkanoate] polymerase subunit PhaC: phaC (G9465_03175); poly[(R)-3-hydroxyalkanoate] polymerase subunit PhaE: G9465_03180.
  Maleic acid <=> Fumarate (R01087, EC 5.2.1.1). Catalysed by maleate isomerase: G9465_21685.
  2-Hydroxyglutarate <=> 2-Hydroxyglutaryl-CoA. Acetyl-CoA + 2-Hydroxyglutarate <=> Acetate + 2-Hydroxyglutaryl-CoA (R04000, EC 2.8.3.12). Catalysed by glutaconate CoA-transferase, subunit A: G9465_21865; glutaconate CoA-transferase, subunit B: G9465_21870.
  Succinyl-CoA <=> Succinate. Succinyl-CoA + Acetate <=> Acetyl-CoA + Succinate (R10343, EC 2.8.3.18). Catalysed by succinyl-CoA:acetate CoA-transferase: G9465_00360.
  meso-2,3-Butanediol <=> (S)-Acetoin. meso-2,3-Butanediol + NAD+ <=> (S)-Acetoin + NADH + H+ (R10504, EC 1.1.1.-). Catalysed by (R,R)-butanediol dehydrogenase / meso-butanediol dehydrogenase / diacetyl reductase: G9465_10930.
  meso-2,3-Butanediol <=> (R)-Acetoin. meso-2,3-Butanediol + NAD+ <=> (R)-Acetoin + NADH + H+ (R10505, EC 1.1.1.-). Catalysed by meso-butanediol dehydrogenase / (S,S)-butanediol dehydrogenase / diacetyl reductase: G9465_24230; meso-butanediol dehydrogenase / (S,S)-butanediol dehydrogenase / diacetyl reductase: G9465_19885.

Compounds on the reference map, across all species:
Pyruvate; Acetyl-CoA; L-Glutamate; 2-Oxoglutarate; Succinate; Succinyl-CoA; Fumarate; Methanol; Butanoyl-CoA; Acetoacetate; Acetone; Succinate semialdehyde; Butanoic acid; Acetoacetyl-CoA; 4-Aminobutanoate; (S)-3-Hydroxy-3-methylglutaryl-CoA; (R)-Malate; Diacetyl; (R)-Acetoin; Crotonoyl-CoA; 4-Hydroxybutanoic acid; (R)-3-Hydroxybutanoate; (S)-3-Hydroxybutanoyl-CoA; Maleic acid; Butanal; (S)-Acetoin; Propan-2-ol; Vinylacetyl-CoA; Glutaconyl-1-CoA; Butanoylphosphate; 2-Hydroxyglutarate; (R,R)-Butane-2,3-diol; (S,S)-Butane-2,3-diol; 2-Hydroxyglutaryl-CoA; (R)-3-Hydroxybutanoyl-CoA; (R)-3-((R)-3-Hydroxybutanoyloxy)butanoate; (S)-2-Acetolactate; 1-Butanol; Poly-beta-hydroxybutyrate; 3-Butynoate; 3-Butyn-1-al; 3-Butyn-1-ol; 4-Hydroxybutyryl-CoA; Methyl acetate; meso-2,3-Butanediol; Propane; Butane

Related pathways:
  Glycolysis / Gluconeogenesis; Citrate cycle (TCA cycle); Alanine, aspartate and glutamate metabolism; Arginine and proline metabolism; Pyruvate metabolism; Vitamin B6 metabolism
